A KEGG organism pathway
Organism: Microcebus murinus (gray mouse lemur) (Eukaryotes > Animals > Mammals > Primates)
The steps and any description are KEGG's general ones. This genome's genes are matched to them by orthology.

## Reactions
  Phosphatidylcholine <=> Arachidonate. Phosphatidylcholine + H2O <=> 1-Acyl-sn-glycero-3-phosphocholine + Arachidonate (R01317, EC 3.1.1.4). Catalysed by secretory phospholipase A2: PLA2G10 (105855233), PLA2G1B (105866973), PLA2G12B (105870160), PLA2G3 (105870951), PLA2G2F (105883982), PLA2G2D (105883984), PLA2G2A (105883985), PLA2G2E (105883986), PLA2G2C (105884000), PLA2G5 (105884002), PLA2G12A (109730119); phospholipase B1, membrane-associated: PLB1 (105884436); cytosolic phospholipase A2: PLA2G4A (105855508), PLA2G4B (105872489), PLA2G4E (105872491), PLA2G4F (105872495), PLA2G4D (105872576); calcium-independent phospholipase A2: PLA2G6 (105858610); HRAS-like suppressor 3: PLAAT2 (105878449), 105878652.
  Arachidonate => Prostaglandin G2. Arachidonate + 2 Oxygen <=> Prostaglandin G2 (R01590, EC 1.14.99.1). Catalysed by prostaglandin-endoperoxide synthase 1: PTGS1 (105875149); prostaglandin-endoperoxide synthase 2: PTGS2 (105855505).
  Prostaglandin G2 => Prostaglandin H2. Prostaglandin H2 + Acceptor + H2O <=> Prostaglandin G2 + Reduced acceptor (R00073, EC 1.14.99.1). Catalysed by prostaglandin-endoperoxide synthase 1: PTGS1; prostaglandin-endoperoxide synthase 2: PTGS2.
  Prostaglandin F2alpha => 15-Keto-prostaglandin F2alpha. Prostaglandin F2alpha + NAD+ <=> 15-Keto-prostaglandin F2alpha + NADH + H+ (R02683, EC 1.1.1.141). Catalysed by 15-hydroxyprostaglandin dehydrogenase (NAD): HPGD (105874653).
  Prostaglandin H2 <=> Prostaglandin E2 (R02265, EC 5.3.99.3). Catalysed by microsomal prostaglandin-E synthase 2: PTGES2 (105875241); microsomal prostaglandin-E synthase 1: PTGES (105875286); cytosolic prostaglandin-E synthase: PTGES3 (105865527).
  Prostaglandin E2 => (5Z,13E)-11alpha-Hydroxy-9,15-dioxoprost-5,13-dienoate. Prostaglandin E2 + NAD+ <=> (5Z,13E)-11alpha-Hydroxy-9,15-dioxoprost-5,13-dienoate + NADH + H+ (R02580, EC 1.1.1.141). Catalysed by 15-hydroxyprostaglandin dehydrogenase (NAD): HPGD.
  (5Z,13E)-11alpha-Hydroxy-9,15-dioxoprost-5,13-dienoate => (5Z)-11alpha-Hydroxy-9,15-dioxoprostanoate. (5Z)-11alpha-Hydroxy-9,15-dioxoprostanoate + NAD+ <=> (5Z,13E)-11alpha-Hydroxy-9,15-dioxoprost-5,13-dienoate + NADH + H+ (R04556, EC 1.3.1.48). Catalysed by prostaglandin reductase 3: PTGR3 (105870025); prostaglandin reductase 1: PTGR1 (105855656); prostaglandin reductase 2: PTGR2 (105859429).
  (5Z,13E)-11alpha-Hydroxy-9,15-dioxoprost-5,13-dienoate => (5Z)-11alpha-Hydroxy-9,15-dioxoprostanoate. (5Z)-11alpha-Hydroxy-9,15-dioxoprostanoate + NADP+ <=> (5Z,13E)-11alpha-Hydroxy-9,15-dioxoprost-5,13-dienoate + NADPH + H+ (R04557, EC 1.3.1.48). Catalysed by prostaglandin reductase 3: PTGR3; prostaglandin reductase 1: PTGR1; prostaglandin reductase 2: PTGR2.
  Prostaglandin E2 => Prostaglandin F2alpha. Prostaglandin F2alpha + NADP+ <=> Prostaglandin E2 + NADPH + H+ (R02581, EC 1.1.1.184, 1.1.1.189). Catalysed by carbonyl reductase 1: 105881306, 105881307, 105881308; carbonyl reductase 2: 105878069; carbonyl reductase 3: 105881309.
  Prostaglandin H2 <=> Prostaglandin D2 (R02266, EC 5.3.99.2). Catalysed by prostaglandin-H2 D-isomerase: PTGDS (105882279); prostaglandin-H2 D-isomerase / glutathione transferase: HPGDS (105870772).
  Prostaglandin D2 => 11-epi-Prostaglandin F2alpha. 11-epi-Prostaglandin F2alpha + NADP+ <=> Prostaglandin D2 + H+ + NADPH (R02799, EC 1.1.1.188). Catalysed by aldo-keto reductase family 1 member C3: 105858219, 105858220, 105858221, 105858224.
  Prostaglandin H2 <=> Prostaglandin I2 (R02267, EC 5.3.99.4). Catalysed by prostacyclin synthase: PTGIS (105866470).
  Prostaglandin H2 <=> Thromboxane A2 (R02268, EC 5.3.99.5). Catalysed by thromboxane-A synthase: TBXAS1 (105873228).
  Arachidonate => 15(S)-HPETE. Arachidonate + Oxygen <=> 15(S)-HPETE (R01593, EC 1.13.11.33). Catalysed by arachidonate 15-lipoxygenase: ALOX15 (105879207), 105879210; arachidonate 15-lipoxygenase (second type) / 8-lipoxygenase (S-type): ALOX15B (105877322).
  15(S)-HPETE => (15S)-15-Hydroxy-5,8,11-cis-13-trans-eicosatetraenoate. 2 Glutathione + 15(S)-HPETE <=> Glutathione disulfide + (15S)-15-Hydroxy-5,8,11-cis-13-trans-eicosatetraenoate + H2O (R07035, EC 1.11.1.12). Catalysed by phospholipid-hydroperoxide glutathione peroxidase: GPX4 (105860773).
  15(S)-HPETE <=> 15H-11,12-EETA (R07042, EC 1.14.14.1). Catalysed by cytochrome P450 family 2 subfamily C: CYP2C76 (105872488), CYP2C23 (105873460); cytochrome P450 family 2 subfamily J: CYP2J90P (105882596).
  15H-11,12-EETA => 11,12,15-THETA. 15H-11,12-EETA + H2O <=> 11,12,15-THETA (R07044, EC 1.14.14.1). Catalysed by cytochrome P450 family 2 subfamily J: CYP2J90P.
  15(S)-HPETE <=> 11H-14,15-EETA (R07043, EC 1.14.14.1). Catalysed by cytochrome P450 family 2 subfamily C: CYP2C76, CYP2C23; cytochrome P450 family 2 subfamily J: CYP2J90P.
  11H-14,15-EETA => 11,14,15-THETA. 11H-14,15-EETA + H2O <=> 11,14,15-THETA (R07045, EC 1.14.14.1). Catalysed by cytochrome P450 family 2 subfamily J: CYP2J90P.
  Arachidonate => 5(S)-HPETE. Arachidonate + Oxygen <=> 5(S)-HPETE (R01595, EC 1.13.11.34). Catalysed by arachidonate 5-lipoxygenase: 105860128.
  5(S)-HPETE => Leukotriene A4. 5(S)-HPETE <=> Leukotriene A4 + H2O (R03058, EC 1.13.11.34). Catalysed by arachidonate 5-lipoxygenase: 105860128.
  Leukotriene A4 => Leukotriene B4. Leukotriene A4 + H2O <=> Leukotriene B4 (R03057, EC 3.3.2.6). Catalysed by leukotriene-A4 hydrolase: LTA4H (105877094).
  Leukotriene B4 => 12-Keto-leukotriene B4. Leukotriene B4 + NAD+ <=> 12-Keto-leukotriene B4 + H+ + NADH (R03863, EC 1.3.1.48). Catalysed by prostaglandin reductase 3: PTGR3; prostaglandin reductase 1: PTGR1; prostaglandin reductase 2: PTGR2.
  Leukotriene B4 => 12-Keto-leukotriene B4. Leukotriene B4 + NADP+ <=> 12-Keto-leukotriene B4 + H+ + NADPH (R03864, EC 1.3.1.48). Catalysed by prostaglandin reductase 3: PTGR3; prostaglandin reductase 1: PTGR1; prostaglandin reductase 2: PTGR2.
  Leukotriene A4 => Leukotriene C4. Leukotriene A4 + Glutathione <=> Leukotriene C4 (R03059, EC 4.4.1.20). Catalysed by leukotriene-C4 synthase: LTC4S (105885202).
  Leukotriene C4 => Leukotriene D4. Leukotriene C4 + H2O <=> Leukotriene D4 + L-Glutamate (R09875, EC 3.4.19.14). Catalysed by gamma-glutamyltranspeptidase / glutathione hydrolase / leukotriene-C4 hydrolase: GGT1 (105862764), GGT5 (105862765).
  5(S)-HPETE => 5(S)-HETE. 2 Glutathione + 5(S)-HPETE <=> Glutathione disulfide + 5(S)-HETE + H2O (R07034, EC 1.11.1.12). Catalysed by phospholipid-hydroperoxide glutathione peroxidase: GPX4.
  Arachidonate => 12(S)-HPETE. Arachidonate + Oxygen <=> 12(S)-HPETE (R01596, EC 1.13.11.31). Catalysed by arachidonate 12-lipoxygenase: ALOX12 (105878109), 105879294.
  12(S)-HPETE <=> Hepoxilin A3 (R07039, EC 5.4.4.7). Catalysed by hydroperoxy icosatetraenoate dehydratase/isomerase: ALOXE3 (105877288).
  12(S)-HPETE <=> Hepoxilin B3 (R07040, EC 5.4.4.7). Catalysed by hydroperoxy icosatetraenoate dehydratase/isomerase: ALOXE3.
  12(S)-HPETE => 12(S)-HETE. 2 Glutathione + 12(S)-HPETE <=> Glutathione disulfide + 12(S)-HETE + H2O (R13043, EC 1.11.1.12). Catalysed by phospholipid-hydroperoxide glutathione peroxidase: GPX4.
  12(S)-HPETE => 12-OxoETE. 12(S)-HPETE <=> 12-OxoETE + H2O (R13045, EC 4.2.1.152). Catalysed by hydroperoxy icosatetraenoate dehydratase/isomerase: ALOXE3.
  Arachidonate => 12(R)-HPETE. Arachidonate + Oxygen <=> 12(R)-HPETE (R07038, EC 1.13.11.-). Catalysed by arachidonate 12-lipoxygenase (R-type): ALOX12B (105877312).
  12(R)-HPETE => 12-OxoETE. 12(R)-HPETE <=> 12-OxoETE + H2O (R13044, EC 4.2.1.152). Catalysed by hydroperoxy icosatetraenoate dehydratase/isomerase: ALOXE3.
  Arachidonate => 20-HETE. Arachidonate + [Reduced NADPH---hemoprotein reductase] + Oxygen <=> 20-HETE + [Oxidized NADPH---hemoprotein reductase] + H2O (R07041, EC 1.14.14.80). Catalysed by long-chain fatty acid omega-monooxygenase: CYP2U1 (105872331).
  Arachidonate => 19(S)-HETE. Arachidonate + [Reduced NADPH---hemoprotein reductase] + Oxygen <=> 19(S)-HETE + [Oxidized NADPH---hemoprotein reductase] + H2O (R07046, EC 1.14.14.1, 1.14.14.80, 1.14.14.-). Catalysed by cytochrome P450 family 2 subfamily E1: CYP2E1 (105861495); cytochrome P450 family 2 subfamily J: CYP2J90P; long-chain fatty acid omega-monooxygenase: CYP2U1.
  Arachidonate => 14,15-EET. Arachidonate + Oxygen + NADPH + H+ <=> 14,15-EET + NADP+ + H2O (R07048, EC 1.14.14.1, 1.14.14.-). Catalysed by cytochrome P450 family 2 subfamily C: CYP2C76, CYP2C23; cytochrome P450 family 2 subfamily J: CYP2J90P; cytochrome P450 family 2 subfamily B6: CYP2B65 (105869127), CYP2B6 (105869130), CYP2B68P (105869132).
  14,15-EET => 14,15-DHET. 14,15-EET + H2O <=> 14,15-DHET (R07108, EC 3.3.2.10). Catalysed by soluble epoxide hydrolase / lipid-phosphate phosphatase: EPHX2 (105877163).
  Arachidonate => 11,12-EET. Arachidonate + Oxygen + NADPH + H+ <=> 11,12-EET + NADP+ + H2O (R07050, EC 1.14.14.1, 1.14.14.-). Catalysed by cytochrome P450 family 2 subfamily C: CYP2C76, CYP2C23; cytochrome P450 family 2 subfamily J: CYP2J90P; cytochrome P450 family 2 subfamily B6: CYP2B65, CYP2B6, CYP2B68P.
  11,12-EET => 11,12-DHET. 11,12-EET + H2O <=> 11,12-DHET (R07109, EC 3.3.2.10). Catalysed by soluble epoxide hydrolase / lipid-phosphate phosphatase: EPHX2.
  Arachidonate => 8,9-EET. Arachidonate + Oxygen + NADPH + H+ <=> 8,9-EET + NADP+ + H2O (R07051, EC 1.14.14.1, 1.14.14.-). Catalysed by cytochrome P450 family 2 subfamily C: CYP2C76, CYP2C23; cytochrome P450 family 2 subfamily J: CYP2J90P; cytochrome P450 family 2 subfamily B6: CYP2B65, CYP2B6, CYP2B68P.
  8,9-EET => 8,9-DHET. 8,9-EET + H2O <=> 8,9-DHET (R07110, EC 3.3.2.10). Catalysed by soluble epoxide hydrolase / lipid-phosphate phosphatase: EPHX2.
  Arachidonate => 5,6-EET. Arachidonate + Oxygen + NADPH + H+ <=> 5,6-EET + NADP+ + H2O (R07052, EC 1.14.14.1, 1.14.14.-). Catalysed by cytochrome P450 family 2 subfamily C: CYP2C76, CYP2C23; cytochrome P450 family 2 subfamily J: CYP2J90P; cytochrome P450 family 2 subfamily B6: CYP2B65, CYP2B6, CYP2B68P.
  5,6-EET => 5,6-DHET. 5,6-EET + H2O <=> 5,6-DHET (R07111, EC 3.3.2.10). Catalysed by soluble epoxide hydrolase / lipid-phosphate phosphatase: EPHX2.
  Arachidonate => 8(S)-HPETE. Arachidonate + Oxygen <=> 8(S)-HPETE (R07053, EC 1.13.11.-). Catalysed by arachidonate 15-lipoxygenase (second type) / 8-lipoxygenase (S-type): ALOX15B.
  Arachidonate => 16(R)-HETE. Arachidonate + Oxygen + NADPH + H+ <=> 16(R)-HETE + NADP+ + H2O (R07054, EC 1.14.14.1). Catalysed by cytochrome P450 family 2 subfamily C: CYP2C76, CYP2C23.

This pathway is Arachidonic acid metabolism - Microcebus murinus (gray mouse lemur).
KEGG pathway mmur00590
Class: Metabolism > Lipid metabolism
